A KEGG organism pathway
Organism: Salinimicrobium sp. 3283s (Prokaryotes > Bacteria > Bacteroidota > Salinimicrobium)
Genes are placed on KEGG's reference pathway by orthology. The organism may not use every step.
Only part of this genome's gene assignments is listed here.

## Genes
* rpoB (VS868_02975): DNA-directed RNA polymerase subunit beta [K03043; EC 2.7.7.6]
* rpoC (VS868_02970): DNA-directed RNA polymerase subunit beta' [K03046; EC 2.7.7.6]

The pathway described above: RNA polymerase - Salinimicrobium sp. 3283s
KEGG pathway sazs03020
Class: Genetic Information Processing > Transcription
